Organism: Cupidesulfovibrio liaohensis KPS, genome GCF_031326125.1 (Thermodesulfobacteriota); 2 of 2 orthologous groups of one pathway present.

- AdhE, Succinate-semialdehyde dehydrogenase (COG1012; EC 1.2.1.16): KPS_RS10120 (WP_309540162.1, 555 aa), KPS_RS12270 (WP_309540529.1, 1017 aa), KPS_RS15265 (WP_309541016.1, 496 aa)
- PutA, Proline dehydrogenase (COG0506; EC 1.5.5.2): KPS_RS12270 (WP_309540529.1, 1017 aa)

Pathway or system: Proline degradation.
